Organism: Selaginella moellendorffii
Source: MapMan bin assignment (PLAZA 5.0)

Coniferin beta-glucosidase (1):
SMO201G0208

MapMan bin: Cell wall organisation > lignin > monolignol glycosylation and deglycosylation
Identifier: 21.6.3
Parent bin: Cell wall organisation > lignin
Child terms with annotated genes: Cell wall organisation > lignin > monolignol glycosylation and deglycosylation > coniferin beta-glucosidase (1)
